Urate degradation in Chaetorhynchus papuensis

Class: Purine metabolism. Proteins placed by automatic annotation (unreviewed entries).

Sub-pathway: (S)-allantoin from urate
Step 1 of 3: factor independent urate hydroxylase (EC 1.7.3.3). Genes: Uox (CHAPAP_R03137, A0A7K8IDV2)
  urate + O2 + H2O = 5-hydroxyisourate + H2O2 [RHEA:21368]
